Conversion of angiotensinogen to angiotensin II
Organism: Canis familiaris. WikiPathways WP4818.
This pathway was inferred from Homo sapiens pathway WP4818.gpml (WP4818_r141125) with a 100.0% conversion rate.
Classified as: angiotensin II signaling pathway; classic metabolic pathway

This pathway depicts the conversion of Angiotensinogen to Angiotensin II by enzymes of the Renin-Angiotensin-System (RAS) and Nonrenin-Angiotensin-System (NRAS). 
The NRAS pathway includes both direct and indirect conversion.

How the pathway is wired (the order is not curated; it follows the arrows of the diagram):
1. Angiotensinogen is converted to Angiotensin I (catalysed by CTSD, REN)
2. Angiotensinogen is converted to human angiotensin II (catalysed by CTSG)
3. Angiotensin I is converted to human angiotensin II (catalysed by CMA1, CTSG, ACE)

Members (5): CMA1, CTSG, ACE, CTSD, REN

Compounds: Angiotensinogen (CHEBI:2720), human angiotensin II (CHEBI:2719), Angiotensin I (CHEBI:2718)

Diagram labels: RAS pathway; NRAS pathway
References:
- Karlsson C et al. (1998) Human adipose tissue expresses angiotensinogen and enzymes required for its conversion to angiotensin II. J Clin Endocrinol Metab. PMID 9814470